protein ubiquitination in Fistulifera solaris
Subsystem of phaeogem Fistulifera solaris, a genome-scale metabolic model of Fistulifera solaris. It holds 5 reactions and 282 genes.

reaction | equation | compartment | EC | gene rule | PMID
ubiquitin-conjugating enzyme E2 S | an [E1 ubiquitin-activating enzyme]-S-ubiquitinyl-L-cysteine + an [E2 ubiquitin-conjugating enzyme]-L-cysteine => an [E1 ubiquitin-activating enzyme]-L-cysteine + an [E2 ubiquitin-conjugating enzyme]-S-ubiquitinyl-L-cysteine | cytosol | - | (FisN_6Lh151 and FisN_6Hh151) or (FisN_12Hh379 and FisN_1Hh489 and FisN_1Lh489 and FisN_12Lh379) or (FisN_6Lh121 and FisN_6Hh121) or (FisN_23Lh228 and FisN_23Hh228) or (FisN_12Hh153 and FisN_12Lh153) or (FisN_24Hh195 and FisN_24Lh195) or (FisN_19Hh166 and FisN_19Lh166) or (FisN_14Hh351 and FisN_14Lh351) or (FisN_17Hu176) or (FisN_21Hh219 and FisN_21Lh219) or (FisN_19Lh262 and FisN_19Hh262) or (FisN_31Hh074 and FisN_31Lh074) or (FisN_27Lh066 and FisN_27Hh066) or (FisN_19Lh080 and FisN_19Hh080) or (FisN_17Lh196 and FisN_17Hh196) or (FisN_24Lh163 and FisN_24Hh163) or (FisN_4Lh091 and FisN_4Hh091) or (FisN_12Lh329 and FisN_12Hh329) or (FisN_7Lh076 and FisN_7Hh076) or (FisN_42Hh006 and FisN_42Lh006) or (FisN_12Hh329) | -
E3 ubiquitin-protein ligase NEDD4 | an [E2 ubiquitin-conjugating enzyme]-S-ubiquitinyl-L-cysteine + a [HECT-type E3 ubiquitin transferase]-L-cysteine => an [E2 ubiquitin-conjugating enzyme]-L-cysteine + a [HECT-type E3 ubiquitin transferase]-S-ubiquitinyl-L-cysteine | cytosol | - | (FisN_1Hh416 and FisN_1Lh416) or (FisN_3Lh574 and FisN_3Hh574) or (FisN_36Lh010 and FisN_36Hh010 and FisN_30Hh056 and FisN_30Lh056) or (FisN_27Hh054 and FisN_27Lh054) or (FisN_9Hh268 and FisN_9Lh268) or (FisN_20Hh159 and FisN_20Lh159) or (FisN_4Lh261) or (FisN_18Hh205 and FisN_18Lh204 and FisN_18Lh205 and FisN_18Hh204) or (FisN_22Lh057 and FisN_2Lu558 and FisN_2Lu559 and FisN_22Hh057) or (FisN_22Lh122 and FisN_1Lh097 and FisN_1Hh097) or (FisN_16Hh135 and FisN_16Lh135) or (FisN_21Lh059 and FisN_21Hh059) or (FisN_4Hu380) or (FisN_9Hh178 and FisN_9Lh178) or (FisN_17Lh289) or (FisN_17Hh289) or (FisN_11Hh238) or (FisN_11Lh238) | -
E3 ubiquitin-protein ligase NEDD4 | a [HECT-type E3 ubiquitin transferase]-S-ubiquitinyl-L-cysteine + a [protein]-L-lysine => a [HECT-type E3 ubiquitin transferase]-L-cysteine + a [protein]-N6-monoubiquitinyl-L-lysine + H+ | cytosol | - | (FisN_16Hh135 and FisN_16Lh135) or (FisN_20Hh159 and FisN_20Lh159) or (FisN_9Hh268 and FisN_9Lh268) or (FisN_3Lh574 and FisN_3Hh574) or (FisN_27Hh054 and FisN_27Lh054) or (FisN_21Lh059 and FisN_21Hh059) or (FisN_1Hh416 and FisN_1Lh416) or (FisN_36Lh010 and FisN_36Hh010 and FisN_30Hh056 and FisN_30Lh056) or (FisN_4Lh261) or (FisN_22Lh122 and FisN_1Lh097 and FisN_1Hh097) or (FisN_4Hu380) or (FisN_9Hh178 and FisN_9Lh178) or (FisN_22Lh057 and FisN_2Lu558 and FisN_2Lu559 and FisN_22Hh057) or (FisN_18Hh205 and FisN_18Lh204 and FisN_18Lh205 and FisN_18Hh204) or (FisN_17Lh289) or (FisN_17Hh289) or (FisN_11Hh238) or (FisN_11Lh238) | -
E3 ubiquitin-protein ligase MARCH6 | an [E2 ubiquitin-conjugating enzyme]-S-ubiquitinyl-L-cysteine + a [protein]-L-lysine => an [E2 ubiquitin-conjugating enzyme]-L-cysteine + a [protein]-N6-monoubiquitinyl-L-lysine + H+ | cytosol | - | (FisN_1Hh442 and FisN_1Lh442) or (FisN_9Lh061 and FisN_9Hh061) or (FisN_4Hh505) or (FisN_25Hh061 and FisN_25Lh061) or (FisN_30Lu134 and FisN_UnNu029) or (FisN_6Hh436) or (FisN_1Hh122 and FisN_1Lh122) or (FisN_17Lh075 and FisN_17Hh075) or (FisN_21Hh102 and FisN_21Lh102) or (FisN_6Hh034 and FisN_6Lh034) or (FisN_20Hh227 and FisN_20Lh227) or (FisN_7Hh185 and FisN_7Lh185) or (FisN_28Lh040 and FisN_28Hh040) or (FisN_8Lu152) or (FisN_6Lh029 and FisN_6Hh029) or (FisN_1Hh086 and FisN_1Lh086) or (FisN_6Hh035) or (FisN_3Hh152 and FisN_3Lh152) or (FisN_17Lh262 and FisN_17Hh262) or (FisN_10Hh150 and FisN_10Lh150) or (FisN_16Lh215 and FisN_16Hh215) or (FisN_17Hh144 and FisN_17Lh144) or (FisN_9Hh193 and FisN_9Lh193 and FisN_28Hh003) or (FisN_21Lh270 and FisN_21Hh270) or (FisN_14Lu372) or (FisN_4Lh505) or (FisN_20Hh168 and FisN_20Lh168) or (FisN_3Lh258 and FisN_3Hh258) or (FisN_6Lh238 and FisN_6Hh238) or (FisN_21Lh204 and FisN_21Hh204) or (FisN_2Lh424 and FisN_2Hh117 and FisN_2Lh117 and FisN_2Hh116 and FisN_4Hh084 and FisN_2Hh424 and FisN_4Lh084 and FisN_2Lh116) or (FisN_21Lh213 and FisN_21Hh213) or (FisN_37Hh001 and FisN_37Lh001) or (FisN_10Lh346 and FisN_10Hh346) or (FisN_1Lh213 and FisN_1Hh213) or (FisN_13Hh338 and FisN_13Lh338) or (FisN_3Lh493 and FisN_3Hh493) or (FisN_10Hh262 and FisN_10Lh262) or (FisN_5Lh388 and FisN_5Hh388) or (FisN_4Hh286 and FisN_4Lh286) or (FisN_22Hh091 and FisN_22Lh091) or (FisN_3Lh480 and FisN_3Hh480) or (FisN_9Lh119 and FisN_9Hh119) or (FisN_13Lh323 and FisN_13Hh323) or (FisN_31Hh058 and FisN_31Lh058) or (FisN_3Lh106) or (FisN_7Hh204 and FisN_7Lh204) or (FisN_17Lh289 and FisN_17Hh289) or (FisN_22Hh129 and FisN_22Lh129) or (FisN_7Hu182 and FisN_7Lh181 and FisN_7Hh181) or (FisN_7Lh211 and FisN_7Hh211) or (FisN_15Lh197 and FisN_15Hh197) or (FisN_5Lh440 and FisN_5Hh440) or (FisN_6Lh073 and FisN_6Hh073) or (FisN_14Hh379) or (FisN_23Lh201 and FisN_23Hh201) or (FisN_5Lh162 and FisN_5Hh162) or (FisN_15Hh182 and FisN_15Lh182) or (FisN_12Hh229 and FisN_12Lh229) or (FisN_8Lh374 and FisN_8Hh374) or (FisN_20Hh069 and FisN_20Lh069) or (FisN_3Hh550 and FisN_3Lh550) or (FisN_21Lh050 and FisN_21Hh050) or (FisN_4Lu600) or (FisN_39Lh004 and FisN_39Hh004) or (FisN_11Hu048) or (FisN_9Hu388) or (FisN_9Lh006 and FisN_9Hh006) or (FisN_28Lh100 and FisN_28Hh100) or (FisN_32Hu048) or (FisN_8Lh238 and FisN_8Hh238) or (FisN_3Hh310 and FisN_3Lh310) or (FisN_7Hh102 and FisN_7Lh102) or (FisN_39Lh005 and FisN_39Hh005) or (FisN_23Lh231 and FisN_23Hh231) or (FisN_11Hh353 and FisN_11Lh353) or (FisN_3Lh183 and FisN_3Hh183) or (FisN_8Lh116 and FisN_8Hh116) or (FisN_22Lh208 and FisN_22Hh208) or (FisN_11Hh067) or (FisN_20Lh238) or (FisN_2Lh087) or (FisN_5Hu277) or (FisN_3Hh150) or (FisN_5Hh454) or (FisN_26Hh064) or (FisN_5Lh282) or (FisN_13Lh105) or (FisN_3Hh106) or (FisN_7Lh157) or (FisN_17Hh249) or (FisN_7Hh157) or (FisN_UnNu113) or (FisN_1Hh463) or (FisN_29Lu060) or (FisN_2Lh184) or (FisN_15Lh295) or (FisN_7Lh289) or (FisN_5Hh282) or (FisN_5Lh454) or (FisN_20Hh034) or (FisN_3Lh150) or (FisN_3Lh372) or (FisN_9Lh280) or (FisN_9Hh280) or (FisN_20Lh034) or (FisN_3Hh372) or (FisN_15Hh295) or (FisN_17Lh249) or (FisN_2Hh184) or (FisN_20Hh238) or (FisN_11Lh067) or (FisN_7Hh289) or (FisN_2Hh087) | -
ubiquitin-like 1-activating enzyme E1 B | ATP + an [E1 ubiquitin-activating enzyme]-L-cysteine + a [ubiquitin] C-terminal glycine => an [E1 ubiquitin-activating enzyme]-S-ubiquitinyl-L-cysteine + AMP + diphosphate | cytosol | - | (FisN_23Hh015 and FisN_23Lh015) or (FisN_6Hh465 and FisN_6Lh465) or (FisN_4Lu564) or (FisN_24Lh029 and FisN_24Hh029) or (FisN_1Lh117 and FisN_1Hh117) or (FisN_7Lh341 and FisN_7Hh341) or (FisN_24Hh008 and FisN_24Lh008) or (FisN_4Lh013 and FisN_4Hh013) or (FisN_42Hh006 and FisN_42Lh006) or (FisN_13Hh110 and FisN_13Lh110) | -